pyrimidine deoxyribonucleosides salvage

Organism: Theobroma cacao
Source: CocoaCyc enzyme list, placed on PMN pathways by enzyme name (computationally predicted pathway/genome database)

Steps:
1. H+ + H2O + 2'-deoxycytidine => 2'-deoxyuridine + ammonium (EC 3.5.4.5; CYTIDEAM-RXN)
   enzyme: deoxycytidine deaminase, encoded by Thecc.09G091100
2. 2'-deoxyuridine + ATP => H+ + dUMP + ADP (EC 2.7.1.145, 2.7.1.21; DURIDKI-RXN)
   no enzyme is linked to this step in the database
3. a 5,10-methylenetetrahydrofolate + dUMP => dTMP + a 7,8-dihydrofolate (EC 2.1.1.45; THYMIDYLATESYN-RXN)
   enzyme: thymidylate synthase, encoded by Thecc.08G032100, Thecc.02G081400
4. thymidine + ATP => H+ + dTMP + ADP (EC 2.7.1.145, 2.7.1.21; THYKI-RXN)
   enzyme: thymidine kinase, encoded by Thecc.06G235900, Thecc.07G155500, Thecc.02G264500, Thecc.05G148200, Thecc.01G189400, Thecc.02G264100
5. 2'-deoxycytidine + a nucleoside triphosphate => dCMP + a nucleoside diphosphate + H+ (EC 2.7.1.74; DEOXYCYTIDINE-KINASE-RXN)
   enzyme: 2'-deoxycytidine kinase, encoded by Thecc.08G186500
   follows step 1

Genes (10): Thecc.09G091100, Thecc.08G032100, Thecc.02G081400, Thecc.06G235900, Thecc.07G155500, Thecc.02G264500, Thecc.05G148200, Thecc.01G189400, Thecc.02G264100, Thecc.08G186500

Identifier: PWY-7199
Pathway class: Pyrimidine Nucleotide Salvage
Part of: superpathway of pyrimidine deoxyribonucleoside salvage
Linked pathways: dTMP -> pyrimidine deoxyribonucleotide phosphorylation; dCMP -> pyrimidine deoxyribonucleotide phosphorylation
Evidence in the reference record: computational

Summary (from the reference record of this pathway):
General Background Deoxyribonucleotides are synthesised de novo at the diphosphate level through reduction of the 2’-hydroxyl group of the corresponding ribonucleotides (see pyrimidine deoxyribonucleotides de novo biosynthesis I). This reduction is mediated by the key enzyme ribonucleoside-diphosphate reductase. The de novo synthesis of ribonucleotides is very expensive, and organisms have adapted to salvage potential precursors from their environment. Since nucleotides can not be imported into the cell due to the negative charge of the phosphate groups, salvage is limited to free bases and nucleosides. Salvage is very important for many types of organisms and cells. It has been shown that in quiescent or terminally differentiated mammalian cells, resting in the G0 phase, ribonucleotide reductase is not produced due to a block during transcription and the cells rely on salvage for deoxyribonucleotides for DNA repair [PMID 3044582, 1696835]. Similarly, the salvage pathway is the sole provider of deoxyribonucleotides to be used in DNA repair or mitochondrial DNA replication in G1 cells. Studies with the plant Arabidopsis thaliana showed that uracil salvage is necessary for early development [PMID 19563437] and that uridine salvage plays a crucial role in photoassimilate allocation and partioning [PMID 21828290]. The deoxyribonucleosides enter through the cell membrane by facilitated diffusion via a low affinity, high capacity, non-concentrative nucleoside carrier protein with a wide specificity, possessed by almost all animal cells [PMID 3048401]. The next step in the salvage pathway is the phosphorylation of the nucleosides to monophosphates. Once phosphorylation occurs, the nucleotides are trapped intracellularly due to their negative charge. About This Pathway Deoxyribonucleoside kinases salvage deoxyribonucleosides by phosphorylating them at the 5' position. The key enzymes in the salvage of pyrimidine deoxyribonucleosides are thymidine kinase (EC 2.7.1.21) (which also phosphorylates deoxyuridine) and deoxycytidine kinase (EC 2.7.1.74). This salvage pathway is well characterized in bacteria [PMID 402352], mammals [PMID 7494863], and plants [PMID 22897443]. Mammalian cells contain both of these kinases. In humans deoxycytidine kinase is encoded by the DCK gene, while two isozymes, encoded by TK1 and TK2, catalyze thymidine kinase activity [PMID 6281270, 8380161]. Arabidopsis thaliana posseses two thymidine kinase genes (TK1a and TK1b), and a broad substrate range deoxynucleoside kinase encoded by a single DNK gene that can phosphorylate both 2'-deoxyuridine and 2'-deoxycytidine [PMID 22897443]. Most eubacteria also employ this salvage pathway. However, some organisms, including Escherichia coli and Salmonella enterica enterica serovar Typhi, lack the enzyme that phosphorylates deoxycytidine. The yeast Saccharomyces cerevisiae does not have any deoxyribonucleoside kinases, and thus does not possess this pathway. In addition to these two kinases, the pathway also shows how 2'-deoxycytidine can be salvaged for the synthesis of deoxythymidine nucleotides. This is enabled by deamination to 2'-deoxyuridine, followed by phosphorylation by thymidine kinase to form dUMP. The latter can be converted directly to dTMP by the action of thymidylate synthase (EC 2.1.1.45).
